Nutrient uptake > phosphorus assimilation > phosphate signalling > regulatory protein (SPX)
Lotus japonicus, MapMan bin assignment (PLAZA 5.0)

Identifier: 25.3.1.2
Parent bin: Nutrient uptake > phosphorus assimilation > phosphate signalling

Genes assigned to this bin (6):
Lj4g0020503, Lj1g0011542, Lj1g0004867, Lj2g0000428, Lj3g0012563, Lj5g0018469
